AGORA2 Anaerostipes hadrus ERR2221199: CoA synthesis
Organism: Anaerostipes hadrus ERR2221199
10 reactions and 9 genes.

- apoprotein + CoA => acyl carrier protein + H+ + adenosine 3,5-bismonophosphate(4-) in the cytosol. acyl-carrier protein synthase (EC 2.7.8.7), encoded by ERR2221199.contigs.RAST.CDS.352.
- 3-methyl-2-oxobutanoate + H2O + 5,10-Methylenetetrahydrofolate => 2-Dehydropantoate + 5,6,7,8-Tetrahydrofolate in the cytosol. 3-methyl-2-oxobutanoate hydroxymethyltransferase (EC 2.1.2.11), encoded by ERR2221199.contigs.RAST.CDS.1021.
- 2-Dehydropantoate + H+ + NADPH <=> NADP+ + (R)-Pantoate in the cytosol. 2 dehydropantoate 2 reductase (EC 1.1.1.169), encoded by ERR2221199.contigs.RAST.CDS.1220 or ERR2221199.contigs.RAST.CDS.2153.
- beta-alanine + ATP + (R)-Pantoate => AMP + H+ + (R)-Pantothenate + Diphosphate in the cytosol. pantothenate synthase (EC 6.3.2.1), encoded by ERR2221199.contigs.RAST.CDS.1022.
- ATP + (R)-Pantothenate => D-4-Phosphopantothenate + ADP + H+ in the cytosol. Pantothenate Kinase (EC 2.7.1.33), encoded by ERR2221199.contigs.RAST.CDS.1383.
- D-4-Phosphopantothenate + ATP + L-cysteine => N-((R)-4-Phosphopantothenoyl)-L-cysteine + AMP + H+ + Diphosphate in the cytosol. Phosphopantothenate-Cysteine Ligase (EC 6.3.2.-, 6.3.2.5), encoded by ERR2221199.contigs.RAST.CDS.1024.
- N-((R)-4-Phosphopantothenoyl)-L-cysteine + H+ => CO2 + Pantetheine 4-phosphate in the cytosol. Phosphopantothenoylcysteine Decarboxylase (EC 4.1.1.36), encoded by ERR2221199.contigs.RAST.CDS.1024 and ERR2221199.contigs.RAST.CDS.1024.
- ATP + H+ + Pantetheine 4-phosphate => Dephospho-CoA + Diphosphate in the cytosol. Phosphopantetheine Adenylyltransferase (Ec 2.7.7.3), encoded by ERR2221199.contigs.RAST.CDS.2355.
- ATP + Dephospho-CoA => ADP + CoA + H+ in the cytosol. Dephospho Coenzyme A Kinase (EC 2.7.1.24), encoded by ERR2221199.contigs.RAST.CDS.560.
- D-4-Phosphopantothenate + CTP + L-cysteine => N-((R)-4-Phosphopantothenoyl)-L-cysteine + CMP + H+ + Diphosphate in the cytosol. (R)-4-Phosphopantothenate:L-Cysteine Ligase Ec:6.3.2.5, encoded by ERR2221199.contigs.RAST.CDS.1024.

Genes: ERR2221199.contigs.RAST.CDS.352, ERR2221199.contigs.RAST.CDS.560, ERR2221199.contigs.RAST.CDS.1220, ERR2221199.contigs.RAST.CDS.2153, ERR2221199.contigs.RAST.CDS.1021, ERR2221199.contigs.RAST.CDS.1022, ERR2221199.contigs.RAST.CDS.1383, ERR2221199.contigs.RAST.CDS.1024, ERR2221199.contigs.RAST.CDS.2355